One subsystem of AGORA2 Rudanella lutea DSM 19387, a genome-scale metabolic model of Rudanella lutea DSM 19387, version 2.01: 25 reactions and 31 genes.

reaction | equation | compartment | EC | gene rule | PMID
Deoxyribokinase | ATP + 2-deoxy-D-ribose -> 2-deoxy-D-ribose 5-phosphate(2-) + ADP + H+ | cytosol | 2.7.1.15 | g.29244.CDS.2792 | -
2-Deoxy-D-ribose-5-phosphate acetaldehyde-lyase | 2-deoxy-D-ribose 5-phosphate(2-) <-> Acetaldehyde + Glyceraldehyde 3-phosphate | cytosol | 4.1.2.4 | g.29244.CDS.259 or g.29244.CDS.1170 | -
2-dehydro-3-deoxy-D-gluconate-6-phosphate | 2-Dehydro-3-deoxy-D-gluconate 6-phosphate <-> Glyceraldehyde 3-phosphate + Pyruvate | cytosol | 4.1.2.14 | 1089547.3.4647_1.peg | -
Transaldolase | Glyceraldehyde 3-phosphate + Sedoheptulose 7-phosphate <-> D-Erythrose 4-phosphate + D-Fructose 6-phosphate | cytosol | 2.2.1.2 | 1089547.3.642_41.peg | -
Sedoheptulose 1,7-bisphosphate D-glyceraldehyde-3-phosphate-lyase | Sedoheptulose 1,7-bisphosphate <-> Dihydroxyacetone phosphate + D-Erythrose 4-phosphate | cytosol | 4.1.2.13 | g.29244.CDS.1892 | -
Transketolase | D-Erythrose 4-phosphate + D-xylulose 5-phosphate(2-) <-> D-Fructose 6-phosphate + Glyceraldehyde 3-phosphate | cytosol | 2.2.1.1 | 1089547.3.404_44.peg or 1089547.3.408_43.peg or 1089547.3.655_44.peg or 1089547.3.656_43.peg | -
Transketolase | alpha-D-Ribose 5-phosphate + D-xylulose 5-phosphate(2-) <-> Glyceraldehyde 3-phosphate + Sedoheptulose 7-phosphate | cytosol | 2.2.1.1 | 1089547.3.404_44.peg or 1089547.3.408_43.peg or 1089547.3.655_44.peg or 1089547.3.656_43.peg | -
ATPSedoheptulose 7-phosphate 1-phosphotransferase | ATP + Sedoheptulose 7-phosphate -> ADP + H+ + Sedoheptulose 1,7-bisphosphate | cytosol | 2.7.1.11 | g.29244.CDS.2867 or g.29244.CDS.907 | -
beta-D-Glucose-6-phosphateNADP+ 1-oxoreductase | beta-D-glucose 6-phosphate + NADP+ <-> 6-phospho-D-glucono-1,5-lactone + H+ + NADPH | cytosol | 1.1.1.49 | 1089547.3.251_46.peg | -
6-Phosphogluconolactonase | 6-phospho-D-glucono-1,5-lactone + H2O -> 6-Phospho-D-gluconate + H+ | cytosol | 3.1.1.31 | 1089547.3.252_31.peg or 1089547.3.3980_32.peg | -
Phosphogluconate Dehydrogenase | 6-Phospho-D-gluconate + NADP+ -> CO2 + NADPH + D-ribulose 5-phosphate(2-) | cytosol | 1.1.1.351, 1.1.1.44 | 1089547.3.1502_18.peg | -
Ribulose 5-Phosphate 3-Epimerase | D-ribulose 5-phosphate(2-) <-> D-xylulose 5-phosphate(2-) | cytosol | 5.1.3.1 | g.29244.CDS.509 or g.29244.CDS.2228 | -
Ribose-5-Phosphate Isomerase | alpha-D-Ribose 5-phosphate <-> D-ribulose 5-phosphate(2-) | cytosol | 5.3.1.6 | 1089547.3.1530_40.peg or 1089547.3.250_40.peg | -
glucose 6-phosphate dehydrogenase | D-Glucose 6-phosphate + NADP+ -> 6-phospho-D-glucono-1,5-lactone + H+ + NADPH | cytosol | - | 1089547.3.251_46.peg | -
Glucose dehydrogenase (ubiquinone-8 as acceptor), periplasmatic | D-glucose [periplasm] + H2O [periplasm] + Ubiquinone-8 [cytosol] -> D-gluconate [periplasm] + H+ [periplasm] + Ubiquinol-8 [cytosol] | several | - | - | -
beta-D-Glucose:NAD+ 1-oxoreductase | beta D-glucose + NAD+ <-> Gluconolactone + H+ + NADH | cytosol | 1.1.1.47 | 1089547.3.3625_16.peg | -
D-Glucono-1,5-lactone lactonohydrolase | Gluconolactone + H2O <-> D-gluconate + H+ | cytosol | 3.1.1.17 | 1089547.3.peg.1998 or 1089547.3.peg.2134 | -
gluconokinase | ATP + D-gluconate -> 6-Phospho-D-gluconate + ADP + H+ | cytosol | 2.7.1.12 | g.29244.CDS.1027 or g.29244.CDS.1027 | -
beta-D-Glucose:NADP+ 1-oxoreductase | beta D-glucose + NADP+ <-> Gluconolactone + H+ + NADPH | cytosol | 1.1.1.47 | 1089547.3.3625_16.peg | -
beta-D-Glucose:quinone 1-oxoreductase (menaquinone), irreversible | beta D-glucose + Menaquinone 8 -> Gluconolactone + Menaquinol 8 | cytosol | - | 1089547.3.peg.2649 or 1089547.3.peg.4470 | -
beta-D-Glucose:quinone 1-oxoreductase (ubiquinone), irreversible | beta D-glucose + Ubiquinone-8 -> Gluconolactone + Ubiquinol-8 | cytosol | - | 1089547.3.peg.2649 or 1089547.3.peg.4470 | -
Phosphopentomutase | alpha-D-Ribose 1-phosphate <-> alpha-D-Ribose 5-phosphate | cytosol | 5.4.2.-, 5.4.2.2, 5.4.2.7 | g.29244.CDS.4651 or g.29244.CDS.1348 or g.29244.CDS.1702 | -
Phosphoribosylpyrophosphate Synthetase | ATP + alpha-D-Ribose 5-phosphate <-> AMP + H+ + 5-Phospho-alpha-D-ribose 1-diphosphate | cytosol | 2.7.6.1 | g.29244.CDS.3657 | -
Ribokinase | ATP + D-ribose -> ADP + H+ + alpha-D-Ribose 5-phosphate | cytosol | 2.7.1.15 | g.29244.CDS.2792 | -
Xylulokinase | ATP + D-xylulose -> ADP + H+ + D-xylulose 5-phosphate(2-) | cytosol | 2.7.1.17 | g.29244.CDS.2590 | -

Subsystem: Pentose phosphate pathway